# Glutathione metabolism - Perognathus longimembris pacificus (Pacific pocket mouse)
KEGG pathway plop00480
Organism: Perognathus longimembris pacificus (Pacific pocket mouse) (Eukaryotes > Animals > Mammals > Rodents)
Derived from the reference map by orthology, which does not show that the pathway is active here.
Class: Metabolism > Metabolism of other amino acids

[Glutathione biosynthesis, glutamate => glutathione (module M00118, complete in this genome)]
1. L-Glutamate => gamma-L-Glutamyl-L-cysteine. ATP + L-Glutamate + L-Cysteine <=> ADP + Orthophosphate + gamma-L-Glutamyl-L-cysteine (R00894, EC 6.3.2.2). Catalysed by glutamate---cysteine ligase catalytic subunit: Gclc (125352480); glutamate---cysteine ligase regulatory subunit: Gclm (125355559).
2. gamma-L-Glutamyl-L-cysteine => Glutathione. ATP + gamma-L-Glutamyl-L-cysteine + Glycine <=> ADP + Orthophosphate + Glutathione (R00497, EC 6.3.2.3). Catalysed by glutathione synthase: Gss (125353407).

[Further reactions]
  gamma-L-Glutamyl-L-cysteine => L-Cysteine + 5-Oxoproline. gamma-L-Glutamyl-L-cysteine <=> 5-Oxoproline + L-Cysteine (R02743, EC 4.3.2.9). Catalysed by gamma-glutamylcyclotransferase: Ggct (125346733).
  5-Oxoproline => L-Glutamate. ATP + 5-Oxoproline + 2 H2O <=> ADP + Orthophosphate + L-Glutamate (R00251, EC 3.5.2.9). Catalysed by 5-oxoprolinase (ATP-hydrolysing): Oplah (125361074).
  NADPH + Glutathione disulfide => NADP+ + Glutathione. 2 Glutathione + NADP+ <=> Glutathione disulfide + NADPH + H+ (R00115, EC 1.8.1.7). Catalysed by glutathione reductase (NADPH): Gsr (125339406).
  Glutathione => Glutathione disulfide. Hydrogen peroxide + 2 Glutathione <=> Glutathione disulfide + 2 H2O (R00274, EC 1.11.1.9). Catalysed by glutathione peroxidase: Gpx3 (125342166), Gpx1 (125342585), Gpx6 (125352888), Gpx7 (125354299), Gpx2 (125363557), Gpx8 (125367641).
  Glutathione => Cys-Gly + L-Glutamate. Glutathione + H2O <=> Cys-Gly + L-Glutamate (R00494, EC 3.4.19.13). Catalysed by gamma-glutamyltranspeptidase / glutathione hydrolase: Ggt7 (125353401), Ggt6 (125365547); gamma-glutamyltranspeptidase / glutathione hydrolase / leukotriene-C4 hydrolase: Ggt5 (125349412), Ggt1 (125349413).
  Cys-Gly => Glycine + L-Cysteine. Cys-Gly + H2O <=> L-Cysteine + Glycine (R00899, EC 3.4.11.1, 3.4.11.2). Catalysed by aminopeptidase N: Anpep (125368452); cytosol aminopeptidase: Lap3 (125364412).
  Glutathione + L-Amino acid => (5-L-Glutamyl)-L-amino acid + Cys-Gly. Glutathione + L-Amino acid <=> Cys-Gly + (5-L-Glutamyl)-L-amino acid (R01262, EC 2.3.2.2). Catalysed by gamma-glutamyltranspeptidase / glutathione hydrolase: Ggt7, Ggt6; gamma-glutamyltranspeptidase / glutathione hydrolase / leukotriene-C4 hydrolase: Ggt5, Ggt1.
  (5-L-Glutamyl)-L-amino acid <=> 5-Oxoproline + L-Amino acid (R03749, EC 4.3.2.9). Catalysed by gamma-glutamylcyclotransferase: Ggct.
  Glutathione => Glutathione disulfide. Insulin + 2 Glutathione <=> Reduced insulin + Glutathione disulfide (R02824, EC 1.8.4.2). Catalysed by protein-disulfide reductase (glutathione): Txndc12 (125355156).
  Glutathione => Glutathione disulfide. Lipid hydroperoxide + 2 Glutathione <=> Lipid + Glutathione disulfide + 2 H2O (R03167, EC 1.11.1.12). Catalysed by phospholipid-hydroperoxide glutathione peroxidase: Gpx4 (125348520).
  RX + Glutathione => R-S-Glutathione. RX + Glutathione <=> Halide + R-S-Glutathione (R03522, EC 2.5.1.18). Catalysed by glutathione S-transferase: Gsto2 (125342754), Mgst1 (125342900), Gsto1 (125346079), 125348007, 125349417, 125349418, 125352481, 125352483, 125352484, Gstm3 (125355433), 125355435, 125355436, 125355437, 125355438, Mgst3 (125360270); prostaglandin-H2 D-isomerase / glutathione transferase: Hpgds (125341516); glutathione S-transferase kappa 1: Gstk1 (125347261); glutathione S-transferase P: 125361333; glutathione transferase: Lancl1 (125350338).
  R-S-Glutathione => R-S-Cysteinylglycine + L-Glutamate. R-S-Glutathione + H2O <=> R-S-Cysteinylglycine + L-Glutamate (R03916, EC 2.3.2.2). Catalysed by gamma-glutamyltranspeptidase / glutathione hydrolase: Ggt7, Ggt6; gamma-glutamyltranspeptidase / glutathione hydrolase / leukotriene-C4 hydrolase: Ggt5, Ggt1.
  R-S-Cysteinylglycine => S-Substituted L-cysteine + Glycine. R-S-Cysteinylglycine + H2O <=> S-Substituted L-cysteine + Glycine (R04951, EC 3.4.11.1, 3.4.11.2). Catalysed by aminopeptidase N: Anpep; cytosol aminopeptidase: Lap3.
  S-Substituted L-cysteine + Acetyl-CoA => S-Substituted N-acetyl-L-cysteine. Acetyl-CoA + S-Substituted L-cysteine <=> CoA + S-Substituted N-acetyl-L-cysteine (R04950, EC 2.3.1.80). Catalysed by N-acetyltransferase 8: 125355966.
  Glutathione => Glutathione disulfide. Protein dithiol + Glutathione disulfide <=> Protein disulfide + 2 Glutathione (R03915, EC 1.8.4.2). Catalysed by protein-disulfide reductase (glutathione): Txndc12.
  Glutathione <=> Cys-Gly + 5-Oxoproline (R11861, EC 4.3.2.7). Catalysed by glutathione-specific gamma-glutamylcyclotransferase: Chac1 (125341177), Chac2 (125356455), 125367131.
  Glutathione => Glutathione disulfide. 2 Glutathione + ROOH <=> Glutathione disulfide + H2O + ROH (R12578, EC 1.11.1.27). Catalysed by peroxiredoxin 6: Prdx6 (125359557), 125360843.
  Spermidine => Spermine. S-Adenosylmethioninamine + Spermidine <=> 5'-Methylthioadenosine + Spermine (R02869, EC 2.5.1.22). Catalysed by spermine synthase: Sms (125343635).
  Tryparedoxin => Tryparedoxin disulfide. 2'-Deoxyribonucleoside diphosphate + Tryparedoxin disulfide + H2O <=> Ribonucleoside diphosphate + Tryparedoxin (R08363, EC 1.17.4.1). Catalysed by ribonucleoside-diphosphate reductase subunit M1: Rrm1 (125361919); ribonucleoside-diphosphate reductase subunit M2: Rrm2 (125356737), Rrm2b (125360730).
  Trypanothione => Trypanothione disulfide. 2'-Deoxyribonucleoside diphosphate + Trypanothione disulfide + H2O <=> Ribonucleoside diphosphate + Trypanothione (R08364, EC 1.17.4.1). Catalysed by ribonucleoside-diphosphate reductase subunit M1: Rrm1; ribonucleoside-diphosphate reductase subunit M2: Rrm2, Rrm2b.
  NADP+ => NADPH. Isocitrate + NADP+ <=> 2-Oxoglutarate + CO2 + NADPH + H+ (R00267, EC 1.1.1.42). Catalysed by isocitrate dehydrogenase: Idh1 (125350346), Idh2 (125367898).
  NADP+ => NADPH. 6-Phospho-D-gluconate + NADP+ <=> D-Ribulose 5-phosphate + CO2 + NADPH + H+ (R01528, EC 1.1.1.44). Catalysed by 6-phosphogluconate dehydrogenase: Pgd (125354559).
  NADP+ => NADPH. beta-D-Glucose 6-phosphate + NADP+ <=> D-Glucono-1,5-lactone 6-phosphate + NADPH + H+ (R02736, EC 1.1.1.363, 1.1.1.49). Catalysed by glucose-6-phosphate 1-dehydrogenase: G6pd (125343264).
  Putrescine => Spermidine. S-Adenosylmethioninamine + Putrescine <=> 5'-Methylthioadenosine + Spermidine (R01920, EC 2.5.1.16). Catalysed by spermidine synthase: Srm (125354219).
  Cadaverine => Aminopropylcadaverine. S-Adenosylmethioninamine + Cadaverine <=> 5'-Methylthioadenosine + Aminopropylcadaverine (R08359, EC 2.5.1.16). Catalysed by spermidine synthase: Srm.

[Modules complete in this genome]
  Glutathione biosynthesis, glutamate => glutathione (M00118)
